# Valine, leucine and isoleucine degradation - Nitrincola iocasae
KEGG pathway nik00280
Organism: Nitrincola iocasae (Prokaryotes > Bacteria > other Gammaproteobacteria > Nitrincola)
Derived from the reference map by orthology, which does not show that the pathway is active here.
Class: Metabolism > Amino acid metabolism

[Leucine degradation, leucine => acetoacetate + acetyl-CoA (module M00036, complete in this genome)]
1) L-Leucine <=> 4-Methyl-2-oxopentanoate. L-Leucine + 2-Oxoglutarate <=> 4-Methyl-2-oxopentanoate + L-Glutamate (R01090, EC 2.6.1.42). Catalysed by branched-chain amino acid aminotransferase: F5I99_17270.
2) 4-Methyl-2-oxopentanoate + Enzyme N6-(lipoyl)lysine => [Dihydrolipoyllysine-residue (2-methylpropanoyl)transferase] S-(3-methylbutanoyl)dihydrolipoyllysine. 4-Methyl-2-oxopentanoate + Thiamin diphosphate <=> 3-Methyl-1-hydroxybutyl-ThPP + CO2 (R07601, EC 1.2.4.4). Catalysed by 2-oxoisovalerate dehydrogenase E1 component subunit alpha: F5I99_07975; 2-oxoisovalerate dehydrogenase E1 component subunit beta: F5I99_07970. Then: 3-Methyl-1-hydroxybutyl-ThPP + Enzyme N6-(lipoyl)lysine <=> [Dihydrolipoyllysine-residue (2-methylpropanoyl)transferase] S-(3-methylbutanoyl)dihydrolipoyllysine + Thiamin diphosphate (R07602, EC 1.2.4.4). Catalysed by 2-oxoisovalerate dehydrogenase E1 component subunit alpha: F5I99_07975; 2-oxoisovalerate dehydrogenase E1 component subunit beta: F5I99_07970.
3) [Dihydrolipoyllysine-residue (2-methylpropanoyl)transferase] S-(3-methylbutanoyl)dihydrolipoyllysine => 3-Methylbutanoyl-CoA + Enzyme N6-(dihydrolipoyl)lysine. 3-Methylbutanoyl-CoA + Enzyme N6-(dihydrolipoyl)lysine <=> CoA + [Dihydrolipoyllysine-residue (2-methylpropanoyl)transferase] S-(3-methylbutanoyl)dihydrolipoyllysine (R04097, EC 2.3.1.168). Catalysed by 2-oxoisovalerate dehydrogenase E2 component (dihydrolipoyl transacylase): F5I99_07965.
4) Enzyme N6-(dihydrolipoyl)lysine => Enzyme N6-(lipoyl)lysine. Enzyme N6-(dihydrolipoyl)lysine + NAD+ <=> Enzyme N6-(lipoyl)lysine + NADH + H+ (R07618, EC 1.8.1.4). Catalysed by dihydrolipoyl dehydrogenase: lpdA (F5I99_06675), F5I99_07805.
5) From the product of step 3: 3-Methylbutanoyl-CoA => 3-Methylcrotonyl-CoA. 3-Methylbutanoyl-CoA + FAD <=> 3-Methylcrotonyl-CoA + FADH2 (R04095, EC 1.3.8.4). Catalysed by isovaleryl-CoA dehydrogenase: F5I99_07860.
6) 3-Methylcrotonyl-CoA => 3-Methylglutaconyl-CoA. ATP + 3-Methylcrotonyl-CoA + HCO3- <=> ADP + Orthophosphate + 3-Methylglutaconyl-CoA (R04138, EC 6.4.1.4). Catalysed by 3-methylcrotonyl-CoA carboxylase alpha subunit: F5I99_07845; 3-methylcrotonyl-CoA carboxylase beta subunit: F5I99_07855.
7) 3-Methylglutaconyl-CoA <=> (S)-3-Hydroxy-3-methylglutaryl-CoA. (S)-3-Hydroxy-3-methylglutaryl-CoA <=> 3-Methylglutaconyl-CoA + H2O (R02085, EC 4.2.1.18). Catalysed by methylglutaconyl-CoA hydratase: F5I99_07850.
8) (S)-3-Hydroxy-3-methylglutaryl-CoA => Acetoacetate. (S)-3-Hydroxy-3-methylglutaryl-CoA <=> Acetyl-CoA + Acetoacetate (R01360, EC 4.1.3.4). Catalysed by hydroxymethylglutaryl-CoA lyase: F5I99_07840.

[Further reactions]
- 3-Methyl-2-oxobutanoic acid + Thiamin diphosphate => 2-Methyl-1-hydroxypropyl-ThPP. 3-Methyl-2-oxobutanoic acid + Thiamin diphosphate <=> 2-Methyl-1-hydroxypropyl-ThPP + CO2 (R07599, EC 1.2.4.4). Catalysed by 2-oxoisovalerate dehydrogenase E1 component subunit alpha: F5I99_07975; 2-oxoisovalerate dehydrogenase E1 component subunit beta: F5I99_07970.
- 2-Methyl-1-hydroxypropyl-ThPP + Enzyme N6-(lipoyl)lysine <=> [Dihydrolipoyllysine-residue (2-methylpropanoyl)transferase] S-(2-methylpropanoyl)dihydrolipoyllysine + Thiamin diphosphate (R07600, EC 1.2.4.4). Catalysed by 2-oxoisovalerate dehydrogenase E1 component subunit alpha: F5I99_07975; 2-oxoisovalerate dehydrogenase E1 component subunit beta: F5I99_07970.
- (S)-3-Methyl-2-oxopentanoic acid + Thiamin diphosphate => 2-Methyl-1-hydroxybutyl-ThPP. (S)-3-Methyl-2-oxopentanoic acid + Thiamin diphosphate <=> 2-Methyl-1-hydroxybutyl-ThPP + CO2 (R07603, EC 1.2.4.4). Catalysed by 2-oxoisovalerate dehydrogenase E1 component subunit alpha: F5I99_07975; 2-oxoisovalerate dehydrogenase E1 component subunit beta: F5I99_07970.
- Enzyme N6-(lipoyl)lysine + 2-Methyl-1-hydroxybutyl-ThPP => [Dihydrolipoyllysine-residue (2-methylpropanoyl)transferase] S-(2-methylbutanoyl)dihydrolipoyllysine + Thiamin diphosphate. 2-Methyl-1-hydroxybutyl-ThPP + Enzyme N6-(lipoyl)lysine <=> [Dihydrolipoyllysine-residue (2-methylpropanoyl)transferase] S-(2-methylbutanoyl)dihydrolipoyllysine + Thiamin diphosphate (R07604, EC 1.2.4.4). Catalysed by 2-oxoisovalerate dehydrogenase E1 component subunit alpha: F5I99_07975; 2-oxoisovalerate dehydrogenase E1 component subunit beta: F5I99_07970.
- [Dihydrolipoyllysine-residue (2-methylpropanoyl)transferase] S-(2-methylbutanoyl)dihydrolipoyllysine => (S)-2-Methylbutanoyl-CoA + Enzyme N6-(dihydrolipoyl)lysine. (S)-2-Methylbutanoyl-CoA + Enzyme N6-(dihydrolipoyl)lysine <=> CoA + [Dihydrolipoyllysine-residue (2-methylpropanoyl)transferase] S-(2-methylbutanoyl)dihydrolipoyllysine (R03174, EC 2.3.1.168). Catalysed by 2-oxoisovalerate dehydrogenase E2 component (dihydrolipoyl transacylase): F5I99_07965.
- 2-Methylbut-2-enoyl-CoA => (2S,3S)-3-Hydroxy-2-methylbutanoyl-CoA. (2S,3S)-3-Hydroxy-2-methylbutanoyl-CoA <=> 2-Methylbut-2-enoyl-CoA + H2O (R04204, EC 4.2.1.17). Catalysed by 3-hydroxyacyl-CoA dehydrogenase / enoyl-CoA hydratase / 3-hydroxybutyryl-CoA epimerase / enoyl-CoA isomerase: fadB (F5I99_15410).
- (2S,3S)-3-Hydroxy-2-methylbutanoyl-CoA <=> 2-Methylacetoacetyl-CoA. (2S,3S)-3-Hydroxy-2-methylbutanoyl-CoA + NAD+ <=> 2-Methylacetoacetyl-CoA + NADH + H+ (R04203, EC 1.1.1.35). Catalysed by 3-hydroxyacyl-CoA dehydrogenase / enoyl-CoA hydratase / 3-hydroxybutyryl-CoA epimerase / enoyl-CoA isomerase: fadB.
- 2-Methylacetoacetyl-CoA => Propanoyl-CoA + Acetyl-CoA. Propanoyl-CoA + Acetyl-CoA <=> CoA + 2-Methylacetoacetyl-CoA (R00927, EC 2.3.1.16). Catalysed by acetyl-CoA acyltransferase: F5I99_12565, fadA (F5I99_15405).
- Acetyl-CoA <=> Acetoacetyl-CoA. 2 Acetyl-CoA <=> CoA + Acetoacetyl-CoA (R00238, EC 2.3.1.16, 2.3.1.9). Catalysed by acetyl-CoA C-acetyltransferase: F5I99_02860, F5I99_07205, F5I99_07900, F5I99_15475; acetyl-CoA acyltransferase: F5I99_12565, fadA.
- Acetyl-CoA + Acetoacetyl-CoA => (S)-3-Hydroxy-3-methylglutaryl-CoA. (S)-3-Hydroxy-3-methylglutaryl-CoA + CoA <=> Acetyl-CoA + H2O + Acetoacetyl-CoA (R01978, EC 2.3.3.10). Catalysed by hydroxymethylglutaryl-CoA synthase: F5I99_04670.
- [Dihydrolipoyllysine-residue (2-methylpropanoyl)transferase] S-(2-methylpropanoyl)dihydrolipoyllysine => 2-Methylpropanoyl-CoA + Enzyme N6-(dihydrolipoyl)lysine. 2-Methylpropanoyl-CoA + Enzyme N6-(dihydrolipoyl)lysine <=> CoA + [Dihydrolipoyllysine-residue (2-methylpropanoyl)transferase] S-(2-methylpropanoyl)dihydrolipoyllysine (R02662, EC 2.3.1.168). Catalysed by 2-oxoisovalerate dehydrogenase E2 component (dihydrolipoyl transacylase): F5I99_07965.
- 2-Methylprop-2-enoyl-CoA => (S)-3-Hydroxyisobutyryl-CoA. 2-Methylprop-2-enoyl-CoA + H2O <=> (S)-3-Hydroxyisobutyryl-CoA (R04224, EC 4.2.1.17). Catalysed by 3-hydroxyacyl-CoA dehydrogenase / enoyl-CoA hydratase / 3-hydroxybutyryl-CoA epimerase / enoyl-CoA isomerase: fadB.
- (S)-3-Hydroxyisobutyrate <=> (S)-Methylmalonate semialdehyde. (S)-3-Hydroxyisobutyrate + NAD+ <=> (S)-Methylmalonate semialdehyde + NADH + H+ (R05066, EC 1.1.1.31). Catalysed by 3-hydroxyisobutyrate dehydrogenase: mmsB (F5I99_07930).
- 3-Methylcrotonyl-CoA <=> 3-Hydroxyisovaleryl-CoA. 3-Hydroxyisovaleryl-CoA <=> 3-Methylcrotonyl-CoA + H2O (R04137, EC 4.2.1.17). Catalysed by 3-hydroxyacyl-CoA dehydrogenase / enoyl-CoA hydratase / 3-hydroxybutyryl-CoA epimerase / enoyl-CoA isomerase: fadB.
- Acetoacetate => Acetoacetyl-CoA. ATP + Acetoacetate + CoA <=> AMP + Diphosphate + Acetoacetyl-CoA (R01357, EC 6.2.1.16). Catalysed by acetoacetyl-CoA synthetase: F5I99_04470.
- L-Valine <=> 3-Methyl-2-oxobutanoic acid. L-Valine + 2-Oxoglutarate <=> 3-Methyl-2-oxobutanoic acid + L-Glutamate (R01214, EC 2.6.1.42). Catalysed by branched-chain amino acid aminotransferase: F5I99_17270.
- 2-Methyl-3-oxopropanoate => Propanoyl-CoA. 2-Methyl-3-oxopropanoate + CoA + NAD+ <=> Propanoyl-CoA + CO2 + NADH + H+ (R00922, EC 1.2.1.27). Catalysed by malonate-semialdehyde dehydrogenase (acetylating) / methylmalonate-semialdehyde dehydrogenase: F5I99_04170, F5I99_07910, F5I99_18510.
- L-Isoleucine <=> (S)-3-Methyl-2-oxopentanoic acid. L-Isoleucine + 2-Oxoglutarate <=> (S)-3-Methyl-2-oxopentanoic acid + L-Glutamate (R02199, EC 2.6.1.42). Catalysed by branched-chain amino acid aminotransferase: F5I99_17270.
- L-3-Aminoisobutanoate <=> (S)-Methylmalonate semialdehyde. L-Alanine + (S)-Methylmalonate semialdehyde <=> Pyruvate + L-3-Aminoisobutanoate (R04187, EC 2.6.1.18). Catalysed by beta-alanine--pyruvate transaminase: F5I99_18505.

[Modules complete in this genome]
- Leucine degradation, leucine => acetoacetate + acetyl-CoA (M00036)
